A KEGG organism pathway
Organism: Corynebacterium rhinophilum (Prokaryotes > Bacteria > Actinomycetota > Corynebacterium)
The steps and any description are KEGG's general ones. This genome's genes are matched to them by orthology.
Only part of this genome's gene assignments is listed here.

[Interactions and regulation (reference wiring, genes placed by orthology)]
Key: -> activation, -| inhibition, => induced expression, =| repressed expression, --- binding, -+- dissociation, ..> indirect effect, -/- lost interaction, ... state change.
Orthophosphate is linked to QP973_001570 [senX3] (relation type not given)
mtrB -> mtrA (phosphorylation)
mtrA => dnaA

[Genes]
narH (QP973_005285): nitrate reductase / nitrite oxidoreductase, beta subunit [K00371; EC 1.7.5.1, 1.7.99.-]
pstS (QP973_010215): phosphate transport system substrate-binding protein [K02040]
dnaA (QP973_000005): chromosomal replication initiator protein [K02313]
QP973_003805: P-II family nitrogen regulator [K04751]
mtrB (QP973_003300): two-component system, OmpR family, sensor histidine kinase MtrB [K07654; EC 2.7.13.3]
mtrA (QP973_003295): two-component system, OmpR family, response regulator MtrA [K07670]
QP973_001570: sensor histidine kinase [K07768; EC 2.7.13.3]
glxR (QP973_001270): CRP/FNR family transcriptional regulator, cyclic AMP receptor protein [K10914]
QP973_004345: hypothetical protein [K20491]

The pathway described above: Two-component system - Corynebacterium rhinophilum
KEGG pathway crhn02020
Class: Environmental Information Processing > Signal transduction

Two-component signal transduction systems enable bacteria to sense, respond, and adapt to changes in their environment or in their intracellular state. Each two-component system consists of a sensor protein-histidine kinase (HK) and a response regulator (RR). In the prototypical two-component pathway, the sensor HK phosphorylates its own conserved His residue in response to a signal(s) in the environment. Subsequently, the phosphoryl group of HK is transferred onto a specific Asp residue on the RR. The activated RR can then effect changes in cellular physiology, often by regulating gene expression. Two-component pathways thus often enable cells to sense and respond to stimuli by inducing changes in transcription.
